AGORA2 Bacillus andreraoultii KW 12: Vitamin B12 metabolism
Organism: Bacillus andreraoultii KW 12
15 reactions and 7 genes.

- Adenosyl cobyrinate diamide + 4 ATP + 4 L-glutamine + 4 H2O → adenosyl-cobyric acid + 4 ADP + 4 L-glutamate + 4 H+ + 4 phosphate in the cytosol. adenosylcobyric acid synthase (glutamine-hydrolysing) (EC 6.3.5.10), encoded by BN1078_RS09025.
- adenosyl-cobyric acid + 1-Aminopropan-2-ol ⇌ Adenosyl cobinamide + H2O in the cytosol. adenosylcobinamide amidohydrolase (EC 3.5.1.90), encoded by BN1078_RS09005.
- Adenosyl cobinamide + ATP → Adenosyl cobinamide phosphate + ADP + H+ in the cytosol. Adenosyl cobinamide kinase (EC 2.7.1.156), encoded by BN1078_RS09020.
- Adenosyl cobinamide phosphate + GTP + H+ → Adenosine-GDP-cobinamide + Diphosphate in the cytosol. Adenosyl cobinamide phosphate guanyltransferase (EC 2.7.1.156), encoded by BN1078_RS09020.
- Adenosine-GDP-cobinamide + N1-(alpha-D-ribosyl)-5,6-dimethylbenzimidazole → Adenosylcobalamin + GMP + H+ in the cytosol. Adenosylcobalamin 5-phosphate synthase (EC 3.1.3.73), encoded by BN1078_RS09030.
- Adenosyl cobinamide + GTP → Adenosyl cobinamide phosphate + GDP + H+ in the cytosol. Adenosyl cobinamide kinase (GTP) (EC 2.7.1.156), encoded by BN1078_RS09020.
- ATP + Cobinamide + H+ ⇌ Adenosyl cobinamide + triphosphate(5-) in the cytosol. Cobinamide adenyltransferase (EC 2.5.1.17), no gene assigned.
- adenosyl-cobyric acid + 1-Aminopropan-2-ol + ATP → Adenosyl cobinamide + ADP + H+ + phosphate in the cytosol. adenosylcobinamide-phosphate synthase (EC 6.3.1.10), encoded by BN1078_RS09010.
- adenosyl-cobyric acid + D-1-Aminopropan-2-ol O-phosphate + ATP → Adenosyl cobinamide phosphate + ADP + H+ + phosphate in the cytosol. adenosylcobinamide-phosphate synthase (EC 6.3.1.10), encoded by BN1078_RS09010.
- 2 S-Adenosyl-L-methionine + Coproporphyrinogen III → 2 CO2 + 2 5-Deoxyadenosine + 2 L-methionine + Protoporphyrinogen IX in the cytosol. Oxygen Independent coproporphyrinogen-III oxidase (EC 1.3.99.22), no gene assigned.
- N1-(5-Phospho-alpha-D-ribosyl)-5,6-dimethylbenzimidazole + H2O → phosphate + N1-(alpha-D-ribosyl)-5,6-dimethylbenzimidazole in the cytosol. alpha-ribazole 5-phosphate phosphatase (EC 3.1.3.-), encoded by BN1078_RS09035.
- H+ + L-Threonine O-3-phosphate → D-1-Aminopropan-2-ol O-phosphate + CO2 in the cytosol. threonine-phosphate decarboxylase (EC 4.1.1.81), encoded by BN1078_RS09015.
- 2 S-Adenosyl-L-methionine + Uroporphyrinogen III → 2 S-Adenosyl-L-homocysteine + dihydrosirohydrochlorin + H+ in the cytosol. uroporphyrinogen methyltransferase (EC 2.1.1.107), no gene assigned.
- dihydrosirohydrochlorin + NAD+ → H+ + NADH + sirohydrochlorin in the cytosol. sirohydrochlorin dehydrogenase (NAD) (EC 1.3.1.76, 2.1.1.107), no gene assigned.
- Fe2+ + sirohydrochlorin → 3 H+ + Siroheme in the cytosol. sirohydrochlorin ferrochelatase (EC 2.1.1.107, 1.3.1.76, 4.99.1.4), no gene assigned.

Genes: BN1078_RS09020, BN1078_RS09005, BN1078_RS09010, BN1078_RS09025, BN1078_RS09030, BN1078_RS09035, BN1078_RS09015